Vesicle trafficking > post-Golgi trafficking > clathrin coated vesicle (CCV) machinery > AP-2 cargo adaptor complex > large subunit alpha (AP2A)
Brassica oleracea, MapMan bin assignment (PLAZA 5.0)

Identifier: 22.3.1.3.1
Parent bin: Vesicle trafficking > post-Golgi trafficking > clathrin coated vesicle (CCV) machinery > AP-2 cargo adaptor complex

Genes assigned to this bin (2):
- BolC1t03387H
- BolC9t58261H
